Pathway: Sulfur metabolism - Sulfurospirillum barnesii
KEGG pathway sba00920
Organism: Sulfurospirillum barnesii (Prokaryotes > Bacteria > Campylobacterota > Sulfurospirillum)
The steps and any description are KEGG's general ones. This genome's genes are matched to them by orthology.
Class: Metabolism > Energy metabolism

Sulfur is an essential element for life and the metabolism of organic sulfur compounds plays an important role in the global sulfur cycle. Sulfur occurs in various oxidation states ranging from +6 in sulfate to -2 in sulfide (H2S). Sulfate reduction can occur in both an energy consuming assimilatory pathway and an energy producing dissimilatory pathway. The assimilatory pathway, which is found in a wide range of organisms, produces reduced sulfur compounds for the biosynthesis of S-containing amino acids and does not lead to direct excretion of sulfide. In the dissimilatory pathway, which is restricted to obligatory anaerobic bacterial and archaeal lineages, sulfate (or sulfur) is the terminal electron acceptor of the respiratory chain producing large quantities of inorganic sulfide. Both pathways start from the activation of sulfate by reaction with ATP to form adenylyl sulfate (APS). In the assimilatory pathway APS is converted to 3'-phosphoadenylyl sulfate (PAPS) and then reduced to sulfite, and sulfite is further reduced to sulfide by the assimilatory sulfite reductase. In the dissimilatory pathway APS is directly reduced to sulfite, and sulfite is further reduced to sulfide by the dissimilatory sulfite reductase. The capacity for oxidation of sulfur is quite widespread among bacteria and archaea, comprising phototrophs and chemolithoautotrophs. The SOX (sulfur-oxidation) system is a well-known sulfur oxidation pathway and is found in both photosynthetic and non-photosynthetic sulfur-oxidizing bacteria. Green sulfur bacteria and purple sulfur bacteria carry out anoxygenic photosynthesis with reduced sulfur compounds such as sulfide and elemental sulfur, as well as thiosulfate (in some species with the SOX system), as the electron donor for photoautotrophic growth. In some chemolithoautotrophic sulfur oxidizers (such as Thiobacillus denitrificans), it has been suggested that dissimilatory sulfur reduction enzymes operate in the reverse direction, forming a sulfur oxidation pathway from sulfite to APS and then to sulfate.

Cysteine biosynthesis, serine => cysteine (module M00021, complete in this genome)
(1) L-Serine => O-Acetyl-L-serine. L-Serine + Acetyl-CoA <=> O-Acetyl-L-serine + CoA (R00586, EC 2.3.1.30). Catalysed by serine O-acetyltransferase: Sulba_1314.
(2) O-Acetyl-L-serine + Hydrogen sulfide => L-Cysteine. O-Acetyl-L-serine + Hydrogen sulfide <=> L-Cysteine + Acetate (R00897, EC 2.5.1.47). Catalysed by cysteine synthase: Sulba_1393.

Assimilatory sulfate reduction, sulfate => H2S (module M00176, partly present)
(1) Sulfate <=> Adenylyl sulfate. ATP + Sulfate <=> Diphosphate + Adenylyl sulfate (R00529, EC 2.7.7.4). Catalysed by sulfate adenylyltransferase subunit 1: Sulba_2390; sulfate adenylyltransferase subunit 2: Sulba_2389; sulfate adenylyltransferase: Sulba_1787.
(2) Adenylyl sulfate => 3'-Phosphoadenylyl sulfate. Reaction R00509. No gene is listed for this step.
(3) 3'-Phosphoadenylyl sulfate => Sulfite. Thioredoxin + 3'-Phosphoadenylyl sulfate <=> Thioredoxin disulfide + Sulfite + Adenosine 3',5'-bisphosphate (R02021, EC 1.8.4.8). Catalysed by phosphoadenosine phosphosulfate reductase: Sulba_2388.
(4) Sulfite <=> Hydrogen sulfide. Hydrogen sulfide + 6 Oxidized ferredoxin + 3 H2O <=> Sulfite + 6 Reduced ferredoxin + 6 H+ (R00859, EC 1.8.7.1). Catalysed by sulfite reductase (ferredoxin): Sulba_2394.

Further reactions
  Thiosulfate => Tetrathionate. 2 Thiosulfate + 2 Ferricytochrome c <=> Tetrathionate + 2 Ferrocytochrome c (R00029, EC 1.8.2.2). Catalysed by thiosulfate dehydrogenase: Sulba_0276.
  3'-Phosphoadenylyl sulfate => Adenylyl sulfate. 3'-Phosphoadenylyl sulfate + H2O <=> Adenylyl sulfate + Orthophosphate (R00508, EC 3.1.3.7). Catalysed by bifunctional oligoribonuclease and PAP phosphatase NrnA: Sulba_0259.
  Hydrogen sulfide => Polysulfide. n Hydrogen sulfide + n Quinone <=> Polysulfide + n Hydroquinone (R10152, EC 1.8.5.4). Catalysed by sulfide:quinone oxidoreductase: Sulba_1305.
  Dimethyl sulfoxide => Dimethyl sulfide. Dimethyl sulfide + Menaquinone + H2O <=> Dimethyl sulfoxide + Menaquinol (R09501, EC 1.8.5.3). Catalysed by anaerobic dimethyl sulfoxide reductase subunit B: Sulba_0899.
  Thiosulfate <=> Hydrogen sulfide + Sulfite. Thiosulfate + Menaquinol <=> Sulfite + Hydrogen sulfide + Menaquinone (R10149, EC 1.8.5.5). Catalysed by thiosulfate reductase / polysulfide reductase chain A: Sulba_0281, Sulba_0285, Sulba_2546.
  Acrylic acid <=> Propanoate (R13556, EC 1.3.-.-). Catalysed by acrylate reductase flavoprotein subunit: Sulba_2226.
  L-Homoserine => O-Succinyl-L-homoserine. Succinyl-CoA + L-Homoserine <=> CoA + O-Succinyl-L-homoserine (R01777, EC 2.3.1.46). Catalysed by homoserine O-acetyltransferase/O-succinyltransferase: Sulba_0542.

Other genes on the map
  Sulba_1793: ABC-type nitrate/sulfonate/bicarbonate transport system, periplasmic component [K15553]
  Sulba_1792: ABC-type nitrate/sulfonate/bicarbonate transport system, permease component [K15554]
  Sulba_0900: anaerobic dimethyl sulfoxide reductase,

Modules complete in this genome
  Cysteine biosynthesis, serine => cysteine (M00021)
